L-leucine degradation in Ceratocystis platani

Class: Amino-acid degradation. Proteins placed by automatic annotation (unreviewed entries).

Sub-pathway: (S)-3-hydroxy-3-methylglutaryl-CoA from 3-isovaleryl-CoA
Step 2 of 3: methylcrotonoyl-CoA carboxylase (EC 6.4.1.4). Genes: Mccc2 (CFO_g2841, A0A0F8CVU7)
  3-methylbut-2-enoyl-CoA + hydrogencarbonate + ATP = 3-methyl-(2E)-glutaconyl-CoA + ADP + phosphate + H(+) [RHEA:13589]
